Isopentenyl diphosphate biosynthesis via DXP pathway in Isosphaera pallida ATCC 43644

Class: Isoprenoid biosynthesis. Proteins placed by automatic annotation (unreviewed entries).

Sub-pathway: isopentenyl diphosphate from 1-deoxy-D-xylulose 5-phosphate
Step 1 of 6: 1-deoxy-D-xylulose-5-phosphate reductoisomerase (EC 1.1.1.267). Genes: dxr (Isop_3191, E8R4G0)
  2-C-methyl-D-erythritol 4-phosphate + NADP(+) = 1-deoxy-D-xylulose 5-phosphate + NADPH + H(+) [RHEA:13717]
Step 2 of 6: 2-C-methyl-D-erythritol 4-phosphate cytidylyltransferase (EC 2.7.7.60). Genes: ispD (Isop_3115, E8R3V0)
  2-C-methyl-D-erythritol 4-phosphate + CTP + H(+) = 4-CDP-2-C-methyl-D-erythritol + diphosphate [RHEA:13429]
Step 3 of 6: 4-(cytidine 5'-diphospho)-2-C-methyl-D-erythritol kinase (EC 2.7.1.148). Genes: ispE (Isop_3728, E8R008)
  4-CDP-2-C-methyl-D-erythritol + ATP = 4-CDP-2-C-methyl-D-erythritol 2-phosphate + ADP + H(+) [RHEA:18437]
Step 4 of 6: 2-C-methyl-D-erythritol 2,4-cyclodiphosphate synthase (EC 4.6.1.12). Genes: ispF (Isop_3681, E8QZA8)
  4-CDP-2-C-methyl-D-erythritol 2-phosphate = 2-C-methyl-D-erythritol 2,4-cyclic diphosphate + CMP [RHEA:23864]
Step 5 of 6: (E)-4-hydroxy-3-methylbut-2-enyl-diphosphate synthase (flavodoxin) (EC 1.17.7.3). Genes: ispG (Isop_2662, E8QZU1)
  (2E)-4-hydroxy-3-methylbut-2-enyl diphosphate + oxidized [flavodoxin] + H2O + 2 H(+) = 2-C-methyl-D-erythritol 2,4-cyclic diphosphate + reduced [flavodoxin] [RHEA:43604]
Step 6 of 6: 4-hydroxy-3-methylbut-2-enyl diphosphate reductase (EC 1.17.7.4). Genes: ispH (Isop_2276, E8R5U7)
  dimethylallyl diphosphate + 2 oxidized [2Fe-2S]-[ferredoxin] + H2O = (2E)-4-hydroxy-3-methylbut-2-enyl diphosphate + 2 reduced [2Fe-2S]-[ferredoxin] + 2 H(+) [RHEA:24825]
  isopentenyl diphosphate + 2 oxidized [2Fe-2S]-[ferredoxin] + H2O = (2E)-4-hydroxy-3-methylbut-2-enyl diphosphate + 2 reduced [2Fe-2S]-[ferredoxin] + 2 H(+) [RHEA:24488]
